MapMan bin: Photosynthesis > photophosphorylation > chlororespiration > NADH dehydrogenase-like (NDH) complex > subcomplex B > component PnsB1/NDF1
Species: Chenopodium quinoa
Database: MapMan bin assignment (PLAZA 5.0)
Identifier: 1.1.8.1.3.1
Parent bin: Photosynthesis > photophosphorylation > chlororespiration > NADH dehydrogenase-like (NDH) complex > subcomplex B

Genes assigned to this bin (2):
- AUR62030838
- LOC110739969 (photosynthetic NDH subunit of subcomplex B 1, chloroplastic-like)
